# Lipid metabolism > sphingolipid biosynthesis > sphingosine transfer protein

Organism: Salvia bowleyana
Source: MapMan bin assignment (PLAZA 5.0)

Genes assigned to this bin (3):
- SalBow2G2831
- SalBow8G0961
- SalBow8G1789

Identifier: 5.4.7
Parent bin: Lipid metabolism > sphingolipid biosynthesis
